Phenazine biosynthesis - Leifsonia sp. PS1209
KEGG pathway leif00405
Organism: Leifsonia sp. PS1209 (Prokaryotes > Bacteria > Actinomycetota > Leifsonia)
The steps and any description are KEGG's general ones. This genome's genes are matched to them by orthology.
Only part of this genome's gene assignments is listed here.
Class: Metabolism > Biosynthesis of other secondary metabolites

## Reactions
  Chorismate => Anthranilate. Chorismate + L-Glutamine <=> Anthranilate + Pyruvate + L-Glutamate (R00986, EC 4.1.3.27). Catalysed by anthranilate synthase component I: HF024_10645.
